A KEGG organism pathway
Organism: Rathayibacter tanaceti (Prokaryotes > Bacteria > Actinomycetota > Rathayibacter)
Genes are placed on KEGG's reference pathway by orthology. The organism may not use every step.
Only part of this genome's gene assignments is listed here.

Reaction sequence 1 (genes listed for only part of it)
1. L-Aspartate => Iminoaspartate. L-Aspartate + Oxygen <=> Iminoaspartate + Hydrogen peroxide (R00481, EC 1.4.3.16). Catalysed by L-aspartate oxidase: nadB (GSU10_09820).
2. Iminoaspartate => Quinolinate. Quinolinate + 2 H2O + Orthophosphate <=> Iminoaspartate + Glycerone phosphate (R04292, EC 2.5.1.72). Catalysed by quinolinate synthase: nadA (GSU10_09815).
3. Quinolinate => Nicotinate D-ribonucleotide. Nicotinate D-ribonucleotide + Diphosphate + CO2 <=> Quinolinate + 5-Phospho-alpha-D-ribose 1-diphosphate (R03348, EC 2.4.2.19). Catalysed by nicotinate-nucleotide pyrophosphorylase (carboxylating): GSU10_09825.
4. Nicotinate D-ribonucleotide <=> Deamino-NAD+. Reaction R03005.
5. Deamino-NAD+ => NAD+. ATP + Deamino-NAD+ + Ammonia <=> AMP + Diphosphate + NAD+ (R00189, EC 6.3.1.5). Catalysed by NAD+ synthase: nadE (GSU10_00580).

Further reactions
  Succinate semialdehyde => Succinate. Succinate semialdehyde + NAD+ + H2O <=> Succinate + NADH + H+ (R00713, EC 1.2.1.16). Catalysed by succinate-semialdehyde dehydrogenase / glutarate-semialdehyde dehydrogenase: GSU10_13380.
  Succinate semialdehyde => Succinate. Succinate semialdehyde + NADP+ + H2O <=> Succinate + NADPH + H+ (R00714, EC 1.2.1.16, 1.2.1.79). Catalysed by succinate-semialdehyde dehydrogenase / glutarate-semialdehyde dehydrogenase: GSU10_13380.
  Nicotinate D-ribonucleotide => Nicotinate D-ribonucleoside. Nicotinate D-ribonucleotide + H2O <=> Nicotinate D-ribonucleoside + Orthophosphate (R03346, EC 3.1.3.5). Catalysed by 5'-nucleotidase: GSU10_00730.
  Deamino-NAD+ => Nicotinate D-ribonucleotide. Deamino-NAD+ + H2O <=> AMP + Nicotinate D-ribonucleotide (R03004, EC 3.6.1.22). Catalysed by NAD+ diphosphatase: nudC (GSU10_04810).
  NAD+ => Nicotinamide D-ribonucleotide. NAD+ + H2O <=> AMP + Nicotinamide D-ribonucleotide (R00103, EC 3.6.1.22). Catalysed by NAD+ diphosphatase: nudC.
  Nicotinamide D-ribonucleotide => Nicotinamide-beta-riboside. Nicotinamide D-ribonucleotide + H2O <=> Nicotinamide-beta-riboside + Orthophosphate (R02323, EC 3.1.3.5). Catalysed by 5'-nucleotidase: GSU10_00730.

The pathway described above: Nicotinate and nicotinamide metabolism - Rathayibacter tanaceti
KEGG pathway rte00760
Class: Metabolism > Metabolism of cofactors and vitamins
